Organism: Lentithecium fluviatile CBS 122367. Proteins placed by automatic annotation (unreviewed entries).

Member. Genes: K458DRAFT_367436 (A0A6G1J0K5)
  ATP + H2O = ADP + phosphate + H(+) [RHEA:13065]
Other members. Genes: MEF1 (K458DRAFT_433788, A0A6G1ITL3)

Pathway: polypeptide chain elongation (protein biosynthesis) in Lentithecium fluviatile CBS 122367.
